Pyridoxine 5'-phosphate biosynthesis in Maridesulfovibrio gilichinskyi

Class: Cofactor biosynthesis. Proteins placed by automatic annotation (unreviewed entries).

Sub-pathway: pyridoxine 5'-phosphate from D-erythrose 4-phosphate
Step 5 of 5: pyridoxine 5'-phosphate synthase (EC 2.6.99.2). Genes: pdxJ (SAMN06295933_0682, A0A1X7CCJ7)
  3-amino-2-oxopropyl phosphate + 1-deoxy-D-xylulose 5-phosphate = pyridoxine 5'-phosphate + phosphate + 2 H2O + H(+) [RHEA:15265]
